EMBL GEMs Lysinimicrobium subtropicum NBRC 109396: Glyoxylate Metabolism
Organism: Lysinimicrobium subtropicum NBRC 109396
3 reactions and 3 genes.
The model file names no subsystems; reactions are grouped by the subsystem or pathway that their identifiers have in BiGG, VMH, KEGG or MetaCyc, so a group may be only a fragment of its pathway.

reaction | equation | compartment | EC | gene rule | PMID
Glycerate kinase | ATP + (R)-Glycerate => 3-Phospho-D-glycerate + ADP + H+ | cytosol | 2.7.1.31 | WP_062303938.1 | -
Glycolate dehydrogenase (NAD) | Glyoxylate + H+ + Nicotinamide adenine dinucleotide - reduced => Glycolate + Nicotinamide adenine dinucleotide | cytosol | 1.1.1.79 | WP_062304920.1 or WP_062308341.1 | -
Glycolate dehydrogenase (NADP) | Glyoxylate + H+ + Nicotinamide adenine dinucleotide phosphate - reduced => Glycolate + Nicotinamide adenine dinucleotide phosphate | cytosol | 1.1.1.79 | WP_062304920.1 | -